Dimethylallyl diphosphate biosynthesis in Marvinbryantia formatexigens DSM 14469

Class: Isoprenoid biosynthesis. Proteins placed by automatic annotation (unreviewed entries).

Sub-pathway: dimethylallyl diphosphate from (2E)-4-hydroxy-3-methylbutenyl diphosphate
Step 1 of 1: 4-hydroxy-3-methylbut-2-enyl diphosphate reductase (EC 1.17.7.4). Genes: ispH (BRYFOR_09889, C6LMI8)
  isopentenyl diphosphate + 2 oxidized [2Fe-2S]-[ferredoxin] + H2O = (2E)-4-hydroxy-3-methylbut-2-enyl diphosphate + 2 reduced [2Fe-2S]-[ferredoxin] + 2 H(+) [RHEA:24488]
  dimethylallyl diphosphate + 2 oxidized [2Fe-2S]-[ferredoxin] + H2O = (2E)-4-hydroxy-3-methylbut-2-enyl diphosphate + 2 reduced [2Fe-2S]-[ferredoxin] + 2 H(+) [RHEA:24825]
